Succinyl-CoA degradation in Lepidopterella palustris CBS 459.81

Class: Ketone metabolism. Proteins placed by automatic annotation (unreviewed entries).

Sub-pathway: acetoacetyl-CoA from succinyl-CoA
Step 1 of 1: 3-oxoacid CoA-transferase (EC 2.8.3.5). Genes: K432DRAFT_348375 (A0A8E2EFE4), K432DRAFT_383964 (A0A8E2JD76)
  a 3-oxo acid + succinyl-CoA = a 3-oxoacyl-CoA + succinate [RHEA:24564]
